Molybdopterin biosynthesis in Desulfovibrio ferrophilus

Class: Cofactor biosynthesis. Proteins placed by automatic annotation (unreviewed entries).

Member: molybdopterin synthase (EC 2.8.1.12). Genes: moaE-2 (DFE_0246, A0A2Z6AUQ4)
  2 [molybdopterin-synthase sulfur-carrier protein]-C-terminal-Gly-aminoethanethioate + cyclic pyranopterin phosphate + H2O = molybdopterin + 2 [molybdopterin-synthase sulfur-carrier protein]-C-terminal Gly-Gly + 2 H(+) [RHEA:26333]
Member: molybdopterin molybdotransferase (EC 2.10.1.1). Genes: DFE_2745 (A0A2Z6B1W2), DFE_2744 (A0A2Z6B215)
  adenylyl-molybdopterin + molybdate = Mo-molybdopterin + AMP + H(+) [RHEA:35047]
Member: GTP 3',8-cyclase (EC 4.1.99.22). Genes: moaA (DFE_0631, A0A2Z6AVU1)
  GTP + AH2 + S-adenosyl-L-methionine = (8S)-3',8-cyclo-7,8-dihydroguanosine 5'-triphosphate + 5'-deoxyadenosine + L-methionine + A + H(+) [RHEA:49576]
Member: cyclic pyranopterin monophosphate synthase (EC 4.6.1.17). Genes: moaC2 (DFE_1238, A0A2Z6AXI2)
  (8S)-3',8-cyclo-7,8-dihydroguanosine 5'-triphosphate = cyclic pyranopterin phosphate + diphosphate [RHEA:49580]
Other members. Genes: DFE_0075 (A0A2Z6AU98), DFE_0264 (A0A2Z6AUU9), DFE_1350 (A0A2Z6AY48)
